16bestgem Fistulifera solaris, a genome-scale metabolic model of Fistulifera solaris: subsystems with one or two reactions (part 4 of 9)

thiazole component of thiamine diphosphate biosynthesis I
- H+ + pyruvate + D-glyceraldehyde 3-phosphate => 1-deoxy-D-xylulose 5-phosphate + CO2 in the cytosol. 1-deoxy-D-xylulose-5-phosphate synthase, encoded by (FisN_5Lh466 and FisN_5Hh466) or (FisN_7Hh299 and FisN_7Lh299).
- L-cysteine + a [ThiI sulfur-carrier protein]-L-cysteine => L-alanine + a [ThiI sulfur-carrier protein]-S-sulfanyl-L-cysteine in the cytosol. cysteine:[ThiI sulfur-carrier protein]-L-cysteine sulfurtransferase desulfurase, encoded by (FisN_26Lh019 and FisN_26Hh019) or (FisN_9Hh252 and FisN_9Lh252) or (FisN_33Lh020 and FisN_33Hh020) or (FisN_4Hh408 and FisN_4Lh408).

fatty acid beta-oxidation III (unsaturated, odd number)
- a (3Z)-alk-3-enoyl-CoA <=> a (2E)-2-enoyl-CoA in the cytosol. peroxisomal 3,2-trans-enoyl-CoA isomerase, encoded by (FisN_2Hh321 and FisN_2Lh321) or (FisN_4Lh317 and FisN_4Hh317) or (FisN_8Hh286 and FisN_8Lh286) or (FisN_1Hh045 and FisN_1Lh045).

unsaturated, even numbered fatty acid beta-oxidation
- a (2E)-2-enoyl-CoA + H2O => a 2,3,4-saturated (3S)-3-hydroxyacyl-CoA in the cytosol. enoyl-CoA hydratase / long-chain 3-hydroxyacyl-CoA dehydrogenase, encoded by (FisN_1Hh045 and FisN_1Lh045) or (FisN_21Hh275 and FisN_21Lh275) or (FisN_10Lh167 and FisN_10Hh167) or (FisN_9Hu211 and FisN_9Hu210) or (FisN_23Hh125 and FisN_23Lh125 and FisN_1Hh045 and FisN_1Lh045) or (FisN_4Lh317 and FisN_4Hh317) or (FisN_8Hh286 and FisN_8Lh286) or (FisN_25Hh091 and FisN_25Lh091) or (FisN_23Hh125 and FisN_23Lh125) or (FisN_5Lh028 and FisN_5Hh028) or (FisN_15Hu278).

enterobactin biosynthesis
- an apo-[EntB aryl-carrier protein] + CoA => a holo-[EntB aryl-carrier protein] + adenosine 3',5'-bisphosphate + H+ in the cytosol. ENTDB-RXN, encoded by (FisN_4Hu341) or (FisN_9Lh064 and FisN_9Hh064) or (FisN_41Hu010).
- an apo-[EntF L-seryl-carrier protein] + CoA => a holo-[EntF L-seryl-carrier protein] + adenosine 3',5'-bisphosphate + H+ in the cytosol. RXN-15889, encoded by (FisN_4Hu341) or (FisN_9Lh064 and FisN_9Hh064) or (FisN_41Hu010).

estradiol biosynthesis I (via estrone)
- 17β-estradiol + NADP+ <=> estrone + NADPH + H+ in the cytosol. Estradiol-17beta:NAD+ 17-oxidoreductase, encoded by (FisN_12Hh227 and FisN_12Lh227) or (FisN_20Lh164 and FisN_20Hh164) or (FisN_2Lh160 and FisN_2Hh160).

polyphosphate metabolism
- long chain polyphosphate + H2O => long chain polyphosphate + phosphate in the cytosol. exopolyphosphatase, encoded by (FisN_5Hh192 and FisN_5Lh192) or (FisN_6Hh198 and FisN_6Lh198) or (FisN_17Lu165 and FisN_1Hh357 and FisN_1Lh357).
- ATP + long chain polyphosphate <=> ADP + long chain polyphosphate in the cytosol. ATP:polyphosphate phosphotransferase, encoded by (FisN_2Lh439 and FisN_2Hh439 and FisN_15Hh226 and FisN_15Lh226) or (FisN_11Hh061 and FisN_11Lh061) or (FisN_7Hh004 and FisN_7Lh004).

flavin biosynthesis IV (mammalian)
- ATP + riboflavin => FMN + ADP + H+ in the cytosol. riboflavin kinase, encoded by (FisN_16Lh282 and FisN_16Hh282) or (FisN_1Lh600 and FisN_1Hh600) or (FisN_1Lh600 and FisN_16Lh282 and FisN_1Hh600 and FisN_16Hh282) or (FisN_24Lh126 and FisN_22Hh185 and FisN_22Lh185 and FisN_24Hh126).
- FMN + ATP + H+ <=> FAD + diphosphate in the cytosol. FAD synthetase, encoded by (FisN_24Lh174 and FisN_24Hh174) or (FisN_1Lh600 and FisN_16Lh282 and FisN_1Hh600 and FisN_16Hh282) or (FisN_24Lh126 and FisN_22Hh185 and FisN_22Lh185 and FisN_24Hh126) or (FisN_1Lh600 and FisN_1Hh600) or (FisN_16Lh282 and FisN_16Hh282).

fusicoccin A biosynthesis
- (2E,6E)-farnesyl diphosphate + 3-methylbut-3-en-1-yl diphosphate => geranylgeranyl diphosphate + diphosphate in the cytosol. geranylgeranyl diphosphate synthase, type III, encoded by (FisN_13Hh006 and FisN_13Lh006) or (FisN_21Hh247 and FisN_21Lh247) or (FisN_23Lh100 and FisN_23Hh100) or (FisN_1Lh033 and FisN_1Hh033) or (FisN_22Hu160) or (FisN_12Hh035 and FisN_12Lh035) or (FisN_5Lh450 and FisN_5Hh450) or (FisN_21Lh269 and FisN_21Hh269).

ophiobolin F biosynthesis
- (2E,6E)-farnesyl diphosphate + 3-methylbut-3-en-1-yl diphosphate => geranylgeranyl diphosphate + diphosphate in the cytosol. geranylgeranyl diphosphate synthase, type III, encoded by (FisN_13Hh006 and FisN_13Lh006) or (FisN_21Hh247 and FisN_21Lh247) or (FisN_23Lh100 and FisN_23Hh100) or (FisN_1Lh033 and FisN_1Hh033) or (FisN_22Hu160) or (FisN_12Hh035 and FisN_12Lh035) or (FisN_5Lh450 and FisN_5Hh450) or (FisN_21Lh269 and FisN_21Hh269).

methyl phomopsenoate biosynthesis
- geranyl diphosphate + 3-methylbut-3-en-1-yl diphosphate => (2E,6E)-farnesyl diphosphate + diphosphate in the cytosol. geranylgeranyl diphosphate synthase, type III, encoded by (FisN_23Lh100 and FisN_23Hh100) or (FisN_5Lh450 and FisN_5Hh450) or (FisN_12Hh035 and FisN_12Lh035) or (FisN_18Lh001 and FisN_18Hh001).
- (2E,6E)-farnesyl diphosphate + 3-methylbut-3-en-1-yl diphosphate => geranylgeranyl diphosphate + diphosphate in the cytosol. geranylgeranyl diphosphate synthase, type III, encoded by (FisN_13Hh006 and FisN_13Lh006) or (FisN_21Hh247 and FisN_21Lh247) or (FisN_23Lh100 and FisN_23Hh100) or (FisN_1Lh033 and FisN_1Hh033) or (FisN_22Hu160) or (FisN_12Hh035 and FisN_12Lh035) or (FisN_5Lh450 and FisN_5Hh450) or (FisN_21Lh269 and FisN_21Hh269).

geranylgeranyl diphosphate biosynthesis
- (2E,6E)-farnesyl diphosphate + 3-methylbut-3-en-1-yl diphosphate => geranylgeranyl diphosphate + diphosphate in the cytosol. geranylgeranyl diphosphate synthase, type III, encoded by (FisN_13Hh006 and FisN_13Lh006) or (FisN_21Hh247 and FisN_21Lh247) or (FisN_23Lh100 and FisN_23Hh100) or (FisN_1Lh033 and FisN_1Hh033) or (FisN_22Hu160) or (FisN_12Hh035 and FisN_12Lh035) or (FisN_5Lh450 and FisN_5Hh450) or (FisN_21Lh269 and FisN_21Hh269).

brassicicene C biosynthesis
- (2E,6E)-farnesyl diphosphate + 3-methylbut-3-en-1-yl diphosphate => geranylgeranyl diphosphate + diphosphate in the cytosol. geranylgeranyl diphosphate synthase, type III, encoded by (FisN_13Hh006 and FisN_13Lh006) or (FisN_21Hh247 and FisN_21Lh247) or (FisN_23Lh100 and FisN_23Hh100) or (FisN_1Lh033 and FisN_1Hh033) or (FisN_22Hu160) or (FisN_12Hh035 and FisN_12Lh035) or (FisN_5Lh450 and FisN_5Hh450) or (FisN_21Lh269 and FisN_21Hh269).

paspaline biosynthesis
- (2E,6E)-farnesyl diphosphate + 3-methylbut-3-en-1-yl diphosphate => geranylgeranyl diphosphate + diphosphate in the cytosol. geranylgeranyl diphosphate synthase, type III, encoded by (FisN_13Hh006 and FisN_13Lh006) or (FisN_21Hh247 and FisN_21Lh247) or (FisN_23Lh100 and FisN_23Hh100) or (FisN_1Lh033 and FisN_1Hh033) or (FisN_22Hu160) or (FisN_12Hh035 and FisN_12Lh035) or (FisN_5Lh450 and FisN_5Hh450) or (FisN_21Lh269 and FisN_21Hh269).

plaunotol biosynthesis
- (2E,6E)-farnesyl diphosphate + 3-methylbut-3-en-1-yl diphosphate => geranylgeranyl diphosphate + diphosphate in the cytosol. geranylgeranyl diphosphate synthase, type III, encoded by (FisN_13Hh006 and FisN_13Lh006) or (FisN_21Hh247 and FisN_21Lh247) or (FisN_23Lh100 and FisN_23Hh100) or (FisN_1Lh033 and FisN_1Hh033) or (FisN_22Hu160) or (FisN_12Hh035 and FisN_12Lh035) or (FisN_5Lh450 and FisN_5Hh450) or (FisN_21Lh269 and FisN_21Hh269).

nitrate reduction VI (assimilatory)
- nitrite + 6 a reduced ferredoxin [iron-sulfur] cluster + 8 H+ => ammonium + 2 H2O + 6 an oxidized ferredoxin [iron-sulfur] cluster in the cytosol. ferredoxin-nitrite reductase, encoded by (FisN_27Hh067 and FisN_27Lh067) or (FisN_24Lh200 and FisN_24Hh200).

nitrate reduction II (assimilatory)
- H+ + nitrate + NADH => nitrite + H2O + NAD+ in the cytosol. NADH:nitrate oxidoreductase, encoded by FisN_6Hh194 and FisN_6Lh194.
- nitrite + 6 a reduced ferredoxin [iron-sulfur] cluster + 8 H+ => ammonium + 2 H2O + 6 an oxidized ferredoxin [iron-sulfur] cluster in the cytosol. ferredoxin-nitrite reductase, encoded by (FisN_27Hh067 and FisN_27Lh067) or (FisN_24Lh200 and FisN_24Hh200).

5,6-dimethylbenzimidazole biosynthesis I (aerobic)
- ATP + riboflavin => FMN + ADP + H+ in the cytosol. riboflavin kinase, encoded by (FisN_16Lh282 and FisN_16Hh282) or (FisN_1Lh600 and FisN_1Hh600) or (FisN_1Lh600 and FisN_16Lh282 and FisN_1Hh600 and FisN_16Hh282) or (FisN_24Lh126 and FisN_22Hh185 and FisN_22Lh185 and FisN_24Hh126).
- FMN + NAD(P)H + 2 H+ => FMNH2 + NAD(P)+ in the cytosol. biliverdin reductase / flavin reductase, encoded by (FisN_3Hh551) or (FisN_3Lh551).

cyanide detoxification II
- formamide + H2O => formate + ammonium in the cytosol. formamidase, encoded by (FisN_17Lh307 and FisN_17Hh307) or (FisN_3Hh589 and FisN_3Lh589).

trans, trans-farnesyl diphosphate biosynthesis
- prenyl diphosphate + 3-methylbut-3-en-1-yl diphosphate => geranyl diphosphate + diphosphate in the cytosol. geranylgeranyl diphosphate synthase, type III, encoded by (FisN_16Lh269 and FisN_16Hh269) or (FisN_7Hu028) or (FisN_22Hu160) or (FisN_1Lh033 and FisN_1Hh033) or (FisN_18Lh001 and FisN_18Hh001) or (FisN_25Lh184 and FisN_25Hh184) or (FisN_1Lh020 and FisN_1Hh020) or (FisN_12Hh035 and FisN_12Lh035) or (FisN_5Lh450 and FisN_5Hh450) or (FisN_3Lh582 and FisN_3Hh582) or (FisN_23Lh100 and FisN_23Hh100) or (FisN_21Hh247 and FisN_21Lh247) or (FisN_13Hh006 and FisN_13Lh006) or (FisN_14Hh119 and FisN_14Lh119) or (FisN_19Hh019 and FisN_19Lh019) or (FisN_1Lh637 and FisN_1Hh637) or (FisN_8Lh331 and FisN_8Hh331) or (FisN_5Hh165 and FisN_5Lh165) or (FisN_16Lh269 and FisN_21Hh269 and FisN_21Lh269 and FisN_16Hh269) or (FisN_18Hh211 and FisN_18Lh211) or (FisN_21Lh269 and FisN_21Hh269).
- geranyl diphosphate + 3-methylbut-3-en-1-yl diphosphate => (2E,6E)-farnesyl diphosphate + diphosphate in the cytosol. geranylgeranyl diphosphate synthase, type III, encoded by (FisN_23Lh100 and FisN_23Hh100) or (FisN_5Lh450 and FisN_5Hh450) or (FisN_12Hh035 and FisN_12Lh035) or (FisN_18Lh001 and FisN_18Hh001).

sucrose degradation I (sucrose phosphotransferase)
- β-D-fructofuranose + ATP => H+ + β-D-fructofuranose 6-phosphate + ADP in the cytosol. fructokinase, encoded by (FisN_14Hh010 and FisN_14Lh010) or (FisN_3Hh515 and FisN_3Lh515) or (FisN_1Hh278 and FisN_1Lh278).

sucrose degradation VII (sucrose 3-dehydrogenase)
- β-D-fructofuranose + ATP => H+ + β-D-fructofuranose 6-phosphate + ADP in the cytosol. fructokinase, encoded by (FisN_14Hh010 and FisN_14Lh010) or (FisN_3Hh515 and FisN_3Lh515) or (FisN_1Hh278 and FisN_1Lh278).

4-aminobutanoate degradation II
- 4-aminobutanoate + 2-oxoglutarate <=> L-glutamate + succinate semialdehyde in the cytosol. 4-Aminobutanoate:2-oxoglutarate aminotransferase, encoded by FisN_13Hh057 and FisN_13Lh057.
- succinate semialdehyde + NADP+ + H2O => succinate + NADPH + 2 H+ in the cytosol. succinate-semialdehyde dehydrogenase / glutarate-semialdehyde dehydrogenase, encoded by (FisN_10Hh211 and FisN_10Lh211) or (FisN_18Hu239).

4-aminobutanoate degradation I
- 4-aminobutanoate + 2-oxoglutarate <=> L-glutamate + succinate semialdehyde in the cytosol. 4-Aminobutanoate:2-oxoglutarate aminotransferase, encoded by FisN_13Hh057 and FisN_13Lh057.
- succinate semialdehyde + H2O + NAD+ => succinate + NADH + 2 H+ in the cytosol. succinate-semialdehyde dehydrogenase, encoded by FisN_10Hh211 and FisN_10Lh211.

4-aminobutanoate degradation III
- 4-aminobutanoate + 2-oxoglutarate <=> L-glutamate + succinate semialdehyde in the cytosol. 4-Aminobutanoate:2-oxoglutarate aminotransferase, encoded by FisN_13Hh057 and FisN_13Lh057.
- succinate semialdehyde + NAD(P)+ + H2O => NAD(P)H + succinate + 2 H+ in the cytosol. succinate-semialdehyde dehydrogenase / glutarate-semialdehyde dehydrogenase, encoded by (FisN_10Hh211 and FisN_10Lh211) or (FisN_18Hu239) or (FisN_3Hh282 and FisN_3Lh282).

L-ascorbate biosynthesis VII (plants, D-galacturonate pathway)
- L-galactono-1,4-lactone + 2 an oxidized c-type cytochrome => L-ascorbate + 2 a reduced c-type cytochrome + 3 H+ in the cytosol. L-galactono-1,4-lactone dehydrogenase, encoded by (FisN_8Hh073 and FisN_8Lh073) or (FisN_29Hh086 and FisN_29Lh086).

pectin degradation II
- a homogalacturonan + H2O => a homogalacturonan + D-galactopyranuronate in the cytosol. Poly(1,4-alpha-D-galacturonate) galacturonohydrolase, encoded by FisN_4Lh025 and FisN_4Hh025.

tetrahydrofolate salvage from 5,10-methenyltetrahydrofolate
- a 5,10-methenyltetrahydrofolate + H2O <=> an N10-formyltetrahydrofolate + H+ in the cytosol. methylenetetrahydrofolate dehydrogenase (NADP+) / methenyltetrahydrofolate cyclohydrolase / formyltetrahydrofolate synthetase, encoded by (FisN_13Hh315 and FisN_13Lh315) or (FisN_13Lh235 and FisN_13Hh235) or (FisN_18Hh190 and FisN_18Lh190) or (FisN_12Hh214 and FisN_12Lh214).
- N1-(5-phospho-β-D-ribosyl)glycinamide + an N10-formyltetrahydrofolate <=> a tetrahydrofolate + N2-formyl-N1-(5-phospho-β-D-ribosyl)glycinamide + H+ in the cytosol. phosphoribosylamine--glycine ligase / phosphoribosylglycinamide formyltransferase / phosphoribosylformylglycinamidine cyclo-ligase, encoded by FisN_28Hh022 and FisN_28Lh022.

GDP-D-rhamnose biosynthesis
- GDP-α-D-mannose => GDP-4-dehydro-α-D-rhamnose + H2O in the cytosol. GDPmannose 4,6-dehydratase, encoded by FisN_2Hh540 and FisN_2Lh540.
- GDP-4-dehydro-α-D-rhamnose + NAD(P)H + H+ => GDP-α-D-rhamnose + NAD(P)+ in the cytosol. GDP-6-deoxy-D-mannose:NAD+ 4-oxidoreductase, encoded by FisN_19Hh082 and FisN_19Lh082.

GDP-6-deoxy-D-talose biosynthesis
- GDP-α-D-mannose => GDP-4-dehydro-α-D-rhamnose + H2O in the cytosol. GDPmannose 4,6-dehydratase, encoded by FisN_2Hh540 and FisN_2Lh540.
- GDP-4-dehydro-α-D-rhamnose + NAD(P)H + H+ => GDP-6-deoxy-α-D-talose + NAD(P)+ in the cytosol. GDP-6-deoxy-D-talose:NAD+ 4-oxidoreductase, encoded by FisN_19Hh082 and FisN_19Lh082.

GDP-L-colitose biosynthesis
- GDP-α-D-mannose => GDP-4-dehydro-α-D-rhamnose + H2O in the cytosol. GDPmannose 4,6-dehydratase, encoded by FisN_2Hh540 and FisN_2Lh540.

GDP-D-perosamine biosynthesis
- GDP-α-D-mannose => GDP-4-dehydro-α-D-rhamnose + H2O in the cytosol. GDPmannose 4,6-dehydratase, encoded by FisN_2Hh540 and FisN_2Lh540.

GDP-mycosamine biosynthesis
- GDP-α-D-mannose => GDP-4-dehydro-α-D-rhamnose + H2O in the cytosol. GDPmannose 4,6-dehydratase, encoded by FisN_2Hh540 and FisN_2Lh540.

GDP-L-fucose biosynthesis I (from GDP-D-mannose)
- GDP-α-D-mannose => GDP-4-dehydro-α-D-rhamnose + H2O in the cytosol. GDPmannose 4,6-dehydratase, encoded by FisN_2Hh540 and FisN_2Lh540.

GDP-N-formyl-alpha-D-perosamine biosynthesis
- GDP-α-D-mannose => GDP-4-dehydro-α-D-rhamnose + H2O in the cytosol. GDPmannose 4,6-dehydratase, encoded by FisN_2Hh540 and FisN_2Lh540.

PWY-8225
- GDP-α-D-mannose => GDP-4-dehydro-α-D-rhamnose + H2O in the cytosol. GDPmannose 4,6-dehydratase, encoded by FisN_2Hh540 and FisN_2Lh540.

2-O-alpha-mannosyl-D-glycerate degradation
- D-glycerate + ATP => H+ + 2-phospho-D-glycerate + ADP in the cytosol. glycerate kinase, encoded by FisN_3Hh472 and FisN_3Lh472.

D-galactarate degradation I
- D-glycerate + ATP => H+ + 2-phospho-D-glycerate + ADP in the cytosol. glycerate kinase, encoded by FisN_3Hh472 and FisN_3Lh472.

glycolate and glyoxylate degradation I
- D-glycerate + ATP => H+ + 2-phospho-D-glycerate + ADP in the cytosol. glycerate kinase, encoded by FisN_3Hh472 and FisN_3Lh472.

D-glucarate degradation I
- D-glycerate + ATP => H+ + 2-phospho-D-glycerate + ADP in the cytosol. glycerate kinase, encoded by FisN_3Hh472 and FisN_3Lh472.

UDP-alpha-D-glucose biosynthesis I
- UTP + α-D-glucopyranose 1-phosphate + H+ <=> UDP-α-D-glucose + diphosphate in the cytosol. UDP-sugar pyrophosphorylase, encoded by (FisN_1Hh620 and FisN_1Lh620) or (FisN_17Lh227 and FisN_17Hh227) or (FisN_13Hh252 and FisN_13Lh252) or (FisN_22Lh192 and FisN_22Hh192) or (FisN_13Hh252 and FisN_13Lh252 and FisN_22Lh192 and FisN_22Hh192).
- α-D-glucopyranose 1-phosphate <=> D-glucopyranose 6-phosphate in the cytosol. phosphoglucomutase / phosphopentomutase, encoded by (FisN_21Hh270 and FisN_21Lh270) or (FisN_17Lh227 and FisN_17Hh227) or (FisN_21Hh099 and FisN_21Lh099) or (FisN_8Lh190 and FisN_8Hh190) or (FisN_24Hh151 and FisN_24Lh151).

trehalose degradation IV
- D-glucopyranose + ATP => D-glucopyranose 6-phosphate + ADP + H+ in the cytosol. glucokinase, encoded by (FisN_17Lh032 and FisN_17Hh032) or (FisN_32Lh071 and FisN_32Hh071) or (FisN_3Hh515 and FisN_3Lh515).

trehalose degradation I (low osmolarity)
- D-glucopyranose + ATP => D-glucopyranose 6-phosphate + ADP + H+ in the cytosol. glucokinase, encoded by (FisN_17Lh032 and FisN_17Hh032) or (FisN_32Lh071 and FisN_32Hh071) or (FisN_3Hh515 and FisN_3Lh515).

trehalose degradation II (cytosolic)
- D-glucopyranose + ATP => D-glucopyranose 6-phosphate + ADP + H+ in the cytosol. glucokinase, encoded by (FisN_17Lh032 and FisN_17Hh032) or (FisN_32Lh071 and FisN_32Hh071) or (FisN_3Hh515 and FisN_3Lh515).
- α,α-trehalose + H2O => β-D-glucopyranose + α-D-glucopyranose in the cytosol. alpha,alpha-trehalase, encoded by (FisN_18Lh134 and FisN_18Hh134) or (FisN_13Hh207 and FisN_13Lh207).

GDP-glucose biosynthesis
- D-glucopyranose + ATP => D-glucopyranose 6-phosphate + ADP + H+ in the cytosol. glucokinase, encoded by (FisN_17Lh032 and FisN_17Hh032) or (FisN_32Lh071 and FisN_32Hh071) or (FisN_3Hh515 and FisN_3Lh515).
- α-D-glucopyranose 1-phosphate <=> D-glucopyranose 6-phosphate in the cytosol. phosphoglucomutase / phosphopentomutase, encoded by (FisN_21Hh270 and FisN_21Lh270) or (FisN_17Lh227 and FisN_17Hh227) or (FisN_21Hh099 and FisN_21Lh099) or (FisN_8Lh190 and FisN_8Hh190) or (FisN_24Hh151 and FisN_24Lh151).

glycogen degradation II
- D-glucopyranose + ATP => D-glucopyranose 6-phosphate + ADP + H+ in the cytosol. glucokinase, encoded by (FisN_17Lh032 and FisN_17Hh032) or (FisN_32Lh071 and FisN_32Hh071) or (FisN_3Hh515 and FisN_3Lh515).
- α-D-glucopyranose 1-phosphate <=> D-glucopyranose 6-phosphate in the cytosol. phosphoglucomutase / phosphopentomutase, encoded by (FisN_21Hh270 and FisN_21Lh270) or (FisN_17Lh227 and FisN_17Hh227) or (FisN_21Hh099 and FisN_21Lh099) or (FisN_8Lh190 and FisN_8Hh190) or (FisN_24Hh151 and FisN_24Lh151).

trehalose degradation V
- D-glucopyranose + ATP => D-glucopyranose 6-phosphate + ADP + H+ in the cytosol. glucokinase, encoded by (FisN_17Lh032 and FisN_17Hh032) or (FisN_32Lh071 and FisN_32Hh071) or (FisN_3Hh515 and FisN_3Lh515).
- α-D-glucopyranose 1-phosphate <=> D-glucopyranose 6-phosphate in the cytosol. phosphoglucomutase / phosphopentomutase, encoded by (FisN_21Hh270 and FisN_21Lh270) or (FisN_17Lh227 and FisN_17Hh227) or (FisN_21Hh099 and FisN_21Lh099) or (FisN_8Lh190 and FisN_8Hh190) or (FisN_24Hh151 and FisN_24Lh151).

sorbitol biosynthesis II
- D-glucono-1,5-lactone + H2O => H+ + D-gluconate in the cytosol. gluconolactonase, encoded by (FisN_12Lh211 and FisN_12Hh211) or (FisN_3Hh606 and FisN_3Lh606) or (FisN_4Lh495 and FisN_4Hh495).
- ATP + D-gluconate => H+ + D-gluconate 6-phosphate + ADP in the cytosol. ATP:D-Gluconate 6-phosphotransferase, encoded by FisN_2Lh264 and FisN_2Hh264.

D-gluconate degradation
- ATP + D-gluconate => H+ + D-gluconate 6-phosphate + ADP in the cytosol. ATP:D-Gluconate 6-phosphotransferase, encoded by FisN_2Lh264 and FisN_2Hh264.

L-idonate degradation
- ATP + D-gluconate => H+ + D-gluconate 6-phosphate + ADP in the cytosol. ATP:D-Gluconate 6-phosphotransferase, encoded by FisN_2Lh264 and FisN_2Hh264.

glucose degradation (oxidative)
- D-glucono-1,5-lactone + H2O => H+ + D-gluconate in the cytosol. gluconolactonase, encoded by (FisN_12Lh211 and FisN_12Hh211) or (FisN_3Hh606 and FisN_3Lh606) or (FisN_4Lh495 and FisN_4Hh495).

L-ascorbate biosynthesis VI (engineered pathway)
- D-glucono-1,5-lactone + H2O => H+ + D-gluconate in the cytosol. gluconolactonase, encoded by (FisN_12Lh211 and FisN_12Hh211) or (FisN_3Hh606 and FisN_3Lh606) or (FisN_4Lh495 and FisN_4Hh495).
- 2,5-didehydro-D-gluconate + NADPH + H+ => 2-keto-L-gulonate + NADP+ in the cytosol. 2,5-diketo-D-gluconate reductase A, encoded by (FisN_5Hh048) or (FisN_5Lh048).

PWY-8142
- aldehydo-D-glucuronate + NADPH + H+ => L-gulonate + NADP+ in the cytosol. L-Gulonate:NADP+ 6-oxidoreductase, encoded by FisN_2Lh160 and FisN_2Hh160.
- H2O + L-gulono-1,4-lactone <=> H+ + L-gulonate in the cytosol. gluconolactonase, encoded by (FisN_12Lh211 and FisN_12Hh211) or (FisN_3Hh606 and FisN_3Lh606) or (FisN_4Lh495 and FisN_4Hh495).

L-glutamate degradation X
- NAD(P)+ + H2O + L-glutamate <=> NAD(P)H + 2-oxoglutarate + ammonium + H+ in the cytosol. glutamate dehydrogenase, encoded by (FisN_16Lh205 and FisN_16Hh205) or (FisN_16Lh023 and FisN_16Hu003 and FisN_16Hh023).

L-glutamate biosynthesis II
- NAD(P)+ + H2O + L-glutamate <=> NAD(P)H + 2-oxoglutarate + ammonium + H+ in the cytosol. glutamate dehydrogenase, encoded by (FisN_16Lh205 and FisN_16Hh205) or (FisN_16Lh023 and FisN_16Hu003 and FisN_16Hh023).

L-glutamate degradation XI (reductive Stickland reaction)
- H2O + L-glutamate + NAD+ <=> 2-oxoglutarate + ammonium + NADH + H+ in the cytosol. glutamate dehydrogenase, encoded by (FisN_16Lh023 and FisN_16Hu003 and FisN_16Hh023) or (FisN_16Lh205 and FisN_16Hh205).
- (R)-2-hydroxyglutarate + NAD+ <=> 2-oxoglutarate + NADH + H+ in the cytosol. 2-hydroxyglutarate dehydrogenase, encoded by (FisN_3Lh417 and FisN_3Hh417) or (FisN_1Hh543 and FisN_1Hh544 and FisN_1Lh543 and FisN_1Lh544) or (FisN_1Hh544 and FisN_18Hh190 and FisN_1Hh543 and FisN_1Lh544 and FisN_1Lh543 and FisN_18Lh190) or (FisN_37Hh002) or (FisN_37Lh002).

L-glutamate degradation I
- H2O + L-glutamate + NAD+ <=> 2-oxoglutarate + ammonium + NADH + H+ in the cytosol. glutamate dehydrogenase, encoded by (FisN_16Lh023 and FisN_16Hu003 and FisN_16Hh023) or (FisN_16Lh205 and FisN_16Hh205).

ethene biosynthesis IV (engineered)
- H2O + L-glutamate + NAD+ <=> 2-oxoglutarate + ammonium + NADH + H+ in the cytosol. glutamate dehydrogenase, encoded by (FisN_16Lh023 and FisN_16Hu003 and FisN_16Hh023) or (FisN_16Lh205 and FisN_16Hh205).

L-glutamate biosynthesis V
- 2-oxoglutarate + L-glutamine + 2 a reduced ferredoxin [iron-sulfur] cluster + 2 H+ => 2 L-glutamate + 2 an oxidized ferredoxin [iron-sulfur] cluster in the cytosol. glutamate synthase, encoded by (FisN_22Lh214 and FisN_22Hh214) or (FisN_11Lh204 and FisN_11Hh204) or (FisN_37Hh011 and FisN_37Lh011).

ammonia assimilation cycle II
- 2-oxoglutarate + L-glutamine + 2 a reduced ferredoxin [iron-sulfur] cluster + 2 H+ => 2 L-glutamate + 2 an oxidized ferredoxin [iron-sulfur] cluster in the cytosol. glutamate synthase, encoded by (FisN_22Lh214 and FisN_22Hh214) or (FisN_11Lh204 and FisN_11Hh204) or (FisN_37Hh011 and FisN_37Lh011).
- ammonium + L-glutamate + ATP => H+ + L-glutamine + ADP + phosphate in the cytosol. glutamine synthetase, encoded by (FisN_5Hh505 and FisN_5Lh505) or (FisN_2Hh556 and FisN_2Lh556).

ammonia assimilation cycle I
- L-glutamine + 2-oxoglutarate + NADH + H+ => 2 L-glutamate + NAD+ in the cytosol. glutamate synthase (NADPH/NADH), encoded by (FisN_22Lh214 and FisN_22Hh214) or (FisN_11Lh204 and FisN_11Hh204) or (FisN_37Hh011 and FisN_37Lh011) or (FisN_37Hh011 and FisN_11Lh204 and FisN_11Hh204 and FisN_37Lh011).
- ammonium + L-glutamate + ATP => H+ + L-glutamine + ADP + phosphate in the cytosol. glutamine synthetase, encoded by (FisN_5Hh505 and FisN_5Lh505) or (FisN_2Hh556 and FisN_2Lh556).

L-glutamate biosynthesis IV
- L-glutamine + 2-oxoglutarate + NADH + H+ => 2 L-glutamate + NAD+ in the cytosol. glutamate synthase (NADPH/NADH), encoded by (FisN_22Lh214 and FisN_22Hh214) or (FisN_11Lh204 and FisN_11Hh204) or (FisN_37Hh011 and FisN_37Lh011) or (FisN_37Hh011 and FisN_11Lh204 and FisN_11Hh204 and FisN_37Lh011).

L-glutamine degradation II
- L-glutamine + 2-oxoglutarate + NADPH + H+ => 2 L-glutamate + NADP+ in the cytosol. glutamate synthase (NADPH/NADH), encoded by (FisN_22Lh214 and FisN_22Hh214) or (FisN_37Hh011 and FisN_11Lh204 and FisN_11Hh204 and FisN_37Lh011) or (FisN_37Hh011 and FisN_37Lh011) or (FisN_11Lh204 and FisN_11Hh204).

L-asparagine biosynthesis III (tRNA-dependent)
- L-glutamine + H2O => L-glutamate + ammonia + H+ in the cytosol. glutaminase, encoded by (FisN_6Lh051) or (FisN_6Hh051).

L-glutamate biosynthesis I
- L-glutamine + H2O => L-glutamate + ammonia + H+ in the cytosol. glutaminase, encoded by (FisN_6Lh051) or (FisN_6Hh051).

glutaminyl-tRNAgln biosynthesis via transamidation
- L-glutamine + H2O => L-glutamate + ammonia + H+ in the cytosol. glutaminase, encoded by (FisN_6Lh051) or (FisN_6Hh051).
- a tRNAGln + L-glutamate + ATP => an L-glutamyl-[tRNAGln] + AMP + diphosphate in the cytosol. RXN-9386, encoded by FisN_17Lh103 and FisN_17Hh103.

ammonia assimilation cycle III
- L-glutamine + H2O => L-glutamate + ammonia + H+ in the cytosol. glutaminase, encoded by (FisN_6Lh051) or (FisN_6Hh051).
- ammonium + L-glutamate + ATP => H+ + L-glutamine + ADP + phosphate in the cytosol. glutamine synthetase, encoded by (FisN_5Hh505 and FisN_5Lh505) or (FisN_2Hh556 and FisN_2Lh556).

L-glutamine degradation I
- L-glutamine + H2O => L-glutamate + ammonia + H+ in the cytosol. glutaminase, encoded by (FisN_6Lh051) or (FisN_6Hh051).

L-glutamine biosynthesis I
- ammonium + L-glutamate + ATP => H+ + L-glutamine + ADP + phosphate in the cytosol. glutamine synthetase, encoded by (FisN_5Hh505 and FisN_5Lh505) or (FisN_2Hh556 and FisN_2Lh556).

glutathione-peroxide redox reactions
- 2 glutathione + hydrogen peroxide => glutathione disulfide + 2 H2O in the cytosol. glutathione peroxidase, encoded by (FisN_15Hh208 and FisN_15Lh208) or (FisN_29Hh087 and FisN_29Lh087) or (FisN_28Lh100 and FisN_28Hh100) or (FisN_14Lh163 and FisN_14Hh163) or (FisN_7Hh174 and FisN_7Lh174 and FisN_15Hh187 and FisN_15Lh187) or (FisN_1Lh031 and FisN_1Hh031 and FisN_27Hu120) or (FisN_21Lh239 and FisN_21Hh239) or (FisN_25Hh212 and FisN_25Lh212) or (FisN_6Lh262 and FisN_6Hh262) or (FisN_4Hh560 and FisN_4Lh560).
- glutathione disulfide + NADPH + H+ => 2 glutathione + NADP+ in the cytosol. glutathione reductase (NADPH), encoded by (FisN_18Hh158 and FisN_18Lh158 and FisN_22Hh215 and FisN_22Lh215) or (FisN_18Hh158 and FisN_18Lh158) or (FisN_22Hh215 and FisN_22Lh215).

glutathione biosynthesis
- L-glutamate + L-cysteine + ATP => γ-L-glutamyl-L-cysteine + ADP + phosphate + H+ in the cytosol. glutamate--cysteine ligase catalytic subunit, encoded by FisN_6Lh019 and FisN_6Hh019.
- glycine + γ-L-glutamyl-L-cysteine + ATP => H+ + glutathione + ADP + phosphate in the cytosol. glutathione synthase, encoded by (FisN_12Hh210 and FisN_12Lh210) or (FisN_21Lh269 and FisN_21Hh269) or (FisN_21Hu074).

homoglutathione biosynthesis
- L-glutamate + L-cysteine + ATP => γ-L-glutamyl-L-cysteine + ADP + phosphate + H+ in the cytosol. glutamate--cysteine ligase catalytic subunit, encoded by FisN_6Lh019 and FisN_6Hh019.

ergothioneine biosynthesis I (bacteria)
- γ-L-glutamyl-S-(hercyn-2-yl)-L-cysteine S-oxide + H2O => S-(hercyn-2-yl)-L-cysteine S-oxide + L-glutamate in the cytosol. gamma-glutamyl hercynylcysteine S-oxide hydrolase, encoded by (FisN_9Lh007) or (FisN_22Hh167) or (FisN_9Hh007) or (FisN_22Lh167).
- L-glutamate + L-cysteine + ATP => γ-L-glutamyl-L-cysteine + ADP + phosphate + H+ in the cytosol. glutamate--cysteine ligase catalytic subunit, encoded by FisN_6Lh019 and FisN_6Hh019.

L-glutamate biosynthesis III
- L-glutamate + H2O + NADP+ <=> ammonium + 2-oxoglutarate + NADPH + H+ in the cytosol. glutamate dehydrogenase (NADP+), encoded by (FisN_16Lh205 and FisN_16Hh205) or (FisN_16Lh023 and FisN_16Hu003 and FisN_16Hh023).

glycerol degradation I
- glycerol + ATP <=> H+ + sn-glycerol 3-phosphate + ADP in the cytosol. glycerol kinase, encoded by FisN_4Hh172 and FisN_4Lh172.
- an electron-transfer quinone + sn-glycerol 3-phosphate => an electron-transfer quinol + glycerone phosphate in the cytosol. glycerol-3-phosphate dehydrogenase, encoded by (FisN_3Hh478 and FisN_3Lh478) or (FisN_37Hh002 and FisN_37Lh002) or (FisN_10Lh296 and FisN_10Hh296).

glycerol degradation II
- dihydroxyacetone + ATP => H+ + glycerone phosphate + ADP in the cytosol. triose/dihydroxyacetone kinase / FAD-AMP lyase, encoded by FisN_31Lh007 and FisN_31Hh007.

D-xylose degradation IV
- glycolate + NAD+ <=> H+ + NADH + glyoxylate in the cytosol. Glycolate:NAD+ oxidoreductase, encoded by FisN_15Lh140 and FisN_15Hh140.
- acetyl-CoA + H2O + glyoxylate => H+ + (S)-malate + CoA in the cytosol. L-Malate glyoxylate-lyase (CoA-acetylating), encoded by FisN_20Lh224 and FisN_20Hh224.

glycerophosphodiester degradation
- a glycerophosphodiester + H2O => an alcohol + sn-glycerol 3-phosphate + H+ in the cytosol. glycerophosphoryl diester phosphodiesterase, encoded by (FisN_7Hh103 and FisN_7Lh103) or (FisN_15Lh117 and FisN_15Hh117).
- an electron-transfer quinone + sn-glycerol 3-phosphate => an electron-transfer quinol + glycerone phosphate in the cytosol. glycerol-3-phosphate dehydrogenase, encoded by (FisN_3Hh478 and FisN_3Lh478) or (FisN_37Hh002 and FisN_37Lh002) or (FisN_10Lh296 and FisN_10Hh296).

glycine biosynthesis I
- L-serine + a tetrahydrofolate <=> glycine + a 5,10-methylenetetrahydrofolate + H2O in the cytosol. glycine hydroxymethyltransferase, encoded by (FisN_31Hh050 and FisN_3Hh050 and FisN_3Lh050 and FisN_31Lh050) or (FisN_25Hh001 and FisN_25Lh001) or (FisN_3Hh050 and FisN_3Lh050) or (FisN_31Hh050 and FisN_31Lh050).

methylglyoxal degradation I
- (R)-S-lactoylglutathione <=> methylglyoxal + glutathione in the cytosol. lactoylglutathione lyase, encoded by (FisN_10Lh080 and FisN_10Hh080) or (FisN_17Hh012 and FisN_17Lh012) or (FisN_12Hh306 and FisN_12Lh306).
- (R)-S-lactoylglutathione + H2O => H+ + glutathione + (R)-lactate in the cytosol. hydroxyacylglutathione hydrolase, encoded by (FisN_4Hh528 and FisN_4Lh528) or (FisN_22Hu088) or (FisN_UnNu044 and FisN_UnNu053 and FisN_14Hu035).

geranyl diphosphate biosynthesis
- prenyl diphosphate + 3-methylbut-3-en-1-yl diphosphate => geranyl diphosphate + diphosphate in the cytosol. geranylgeranyl diphosphate synthase, type III, encoded by (FisN_16Lh269 and FisN_16Hh269) or (FisN_7Hu028) or (FisN_22Hu160) or (FisN_1Lh033 and FisN_1Hh033) or (FisN_18Lh001 and FisN_18Hh001) or (FisN_25Lh184 and FisN_25Hh184) or (FisN_1Lh020 and FisN_1Hh020) or (FisN_12Hh035 and FisN_12Lh035) or (FisN_5Lh450 and FisN_5Hh450) or (FisN_3Lh582 and FisN_3Hh582) or (FisN_23Lh100 and FisN_23Hh100) or (FisN_21Hh247 and FisN_21Lh247) or (FisN_13Hh006 and FisN_13Lh006) or (FisN_14Hh119 and FisN_14Lh119) or (FisN_19Hh019 and FisN_19Lh019) or (FisN_1Lh637 and FisN_1Hh637) or (FisN_8Lh331 and FisN_8Hh331) or (FisN_5Hh165 and FisN_5Lh165) or (FisN_16Lh269 and FisN_21Hh269 and FisN_21Lh269 and FisN_16Hh269) or (FisN_18Hh211 and FisN_18Lh211) or (FisN_21Lh269 and FisN_21Hh269).

viridicatumtoxin biosynthesis
- prenyl diphosphate + 3-methylbut-3-en-1-yl diphosphate => geranyl diphosphate + diphosphate in the cytosol. geranylgeranyl diphosphate synthase, type III, encoded by (FisN_16Lh269 and FisN_16Hh269) or (FisN_7Hu028) or (FisN_22Hu160) or (FisN_1Lh033 and FisN_1Hh033) or (FisN_18Lh001 and FisN_18Hh001) or (FisN_25Lh184 and FisN_25Hh184) or (FisN_1Lh020 and FisN_1Hh020) or (FisN_12Hh035 and FisN_12Lh035) or (FisN_5Lh450 and FisN_5Hh450) or (FisN_3Lh582 and FisN_3Hh582) or (FisN_23Lh100 and FisN_23Hh100) or (FisN_21Hh247 and FisN_21Lh247) or (FisN_13Hh006 and FisN_13Lh006) or (FisN_14Hh119 and FisN_14Lh119) or (FisN_19Hh019 and FisN_19Lh019) or (FisN_1Lh637 and FisN_1Hh637) or (FisN_8Lh331 and FisN_8Hh331) or (FisN_5Hh165 and FisN_5Lh165) or (FisN_16Lh269 and FisN_21Hh269 and FisN_21Lh269 and FisN_16Hh269) or (FisN_18Hh211 and FisN_18Lh211) or (FisN_21Lh269 and FisN_21Hh269).

mono-trans, poly-cis decaprenyl phosphate biosynthesis
- 3-methylbut-3-en-1-yl diphosphate <=> prenyl diphosphate in the cytosol. Isopentenyl-diphosphate delta3-delta2-isomerase, encoded by FisN_21Hh247 and FisN_21Lh247.
- prenyl diphosphate + 3-methylbut-3-en-1-yl diphosphate => geranyl diphosphate + diphosphate in the cytosol. geranylgeranyl diphosphate synthase, type III, encoded by (FisN_16Lh269 and FisN_16Hh269) or (FisN_7Hu028) or (FisN_22Hu160) or (FisN_1Lh033 and FisN_1Hh033) or (FisN_18Lh001 and FisN_18Hh001) or (FisN_25Lh184 and FisN_25Hh184) or (FisN_1Lh020 and FisN_1Hh020) or (FisN_12Hh035 and FisN_12Lh035) or (FisN_5Lh450 and FisN_5Hh450) or (FisN_3Lh582 and FisN_3Hh582) or (FisN_23Lh100 and FisN_23Hh100) or (FisN_21Hh247 and FisN_21Lh247) or (FisN_13Hh006 and FisN_13Lh006) or (FisN_14Hh119 and FisN_14Lh119) or (FisN_19Hh019 and FisN_19Lh019) or (FisN_1Lh637 and FisN_1Hh637) or (FisN_8Lh331 and FisN_8Hh331) or (FisN_5Hh165 and FisN_5Lh165) or (FisN_16Lh269 and FisN_21Hh269 and FisN_21Lh269 and FisN_16Hh269) or (FisN_18Hh211 and FisN_18Lh211) or (FisN_21Lh269 and FisN_21Hh269).

ipsdienol biosynthesis
- prenyl diphosphate + 3-methylbut-3-en-1-yl diphosphate => geranyl diphosphate + diphosphate in the cytosol. geranylgeranyl diphosphate synthase, type III, encoded by (FisN_16Lh269 and FisN_16Hh269) or (FisN_7Hu028) or (FisN_22Hu160) or (FisN_1Lh033 and FisN_1Hh033) or (FisN_18Lh001 and FisN_18Hh001) or (FisN_25Lh184 and FisN_25Hh184) or (FisN_1Lh020 and FisN_1Hh020) or (FisN_12Hh035 and FisN_12Lh035) or (FisN_5Lh450 and FisN_5Hh450) or (FisN_3Lh582 and FisN_3Hh582) or (FisN_23Lh100 and FisN_23Hh100) or (FisN_21Hh247 and FisN_21Lh247) or (FisN_13Hh006 and FisN_13Lh006) or (FisN_14Hh119 and FisN_14Lh119) or (FisN_19Hh019 and FisN_19Lh019) or (FisN_1Lh637 and FisN_1Hh637) or (FisN_8Lh331 and FisN_8Hh331) or (FisN_5Hh165 and FisN_5Lh165) or (FisN_16Lh269 and FisN_21Hh269 and FisN_21Lh269 and FisN_16Hh269) or (FisN_18Hh211 and FisN_18Lh211) or (FisN_21Lh269 and FisN_21Hh269).

linalool biosynthesis I
- prenyl diphosphate + 3-methylbut-3-en-1-yl diphosphate => geranyl diphosphate + diphosphate in the cytosol. geranylgeranyl diphosphate synthase, type III, encoded by (FisN_16Lh269 and FisN_16Hh269) or (FisN_7Hu028) or (FisN_22Hu160) or (FisN_1Lh033 and FisN_1Hh033) or (FisN_18Lh001 and FisN_18Hh001) or (FisN_25Lh184 and FisN_25Hh184) or (FisN_1Lh020 and FisN_1Hh020) or (FisN_12Hh035 and FisN_12Lh035) or (FisN_5Lh450 and FisN_5Hh450) or (FisN_3Lh582 and FisN_3Hh582) or (FisN_23Lh100 and FisN_23Hh100) or (FisN_21Hh247 and FisN_21Lh247) or (FisN_13Hh006 and FisN_13Lh006) or (FisN_14Hh119 and FisN_14Lh119) or (FisN_19Hh019 and FisN_19Lh019) or (FisN_1Lh637 and FisN_1Hh637) or (FisN_8Lh331 and FisN_8Hh331) or (FisN_5Hh165 and FisN_5Lh165) or (FisN_16Lh269 and FisN_21Hh269 and FisN_21Lh269 and FisN_16Hh269) or (FisN_18Hh211 and FisN_18Lh211) or (FisN_21Lh269 and FisN_21Hh269).

(3S)-linalool biosynthesis
- prenyl diphosphate + 3-methylbut-3-en-1-yl diphosphate => geranyl diphosphate + diphosphate in the cytosol. geranylgeranyl diphosphate synthase, type III, encoded by (FisN_16Lh269 and FisN_16Hh269) or (FisN_7Hu028) or (FisN_22Hu160) or (FisN_1Lh033 and FisN_1Hh033) or (FisN_18Lh001 and FisN_18Hh001) or (FisN_25Lh184 and FisN_25Hh184) or (FisN_1Lh020 and FisN_1Hh020) or (FisN_12Hh035 and FisN_12Lh035) or (FisN_5Lh450 and FisN_5Hh450) or (FisN_3Lh582 and FisN_3Hh582) or (FisN_23Lh100 and FisN_23Hh100) or (FisN_21Hh247 and FisN_21Lh247) or (FisN_13Hh006 and FisN_13Lh006) or (FisN_14Hh119 and FisN_14Lh119) or (FisN_19Hh019 and FisN_19Lh019) or (FisN_1Lh637 and FisN_1Hh637) or (FisN_8Lh331 and FisN_8Hh331) or (FisN_5Hh165 and FisN_5Lh165) or (FisN_16Lh269 and FisN_21Hh269 and FisN_21Lh269 and FisN_16Hh269) or (FisN_18Hh211 and FisN_18Lh211) or (FisN_21Lh269 and FisN_21Hh269).

(3R)-linalool biosynthesis
- prenyl diphosphate + 3-methylbut-3-en-1-yl diphosphate => geranyl diphosphate + diphosphate in the cytosol. geranylgeranyl diphosphate synthase, type III, encoded by (FisN_16Lh269 and FisN_16Hh269) or (FisN_7Hu028) or (FisN_22Hu160) or (FisN_1Lh033 and FisN_1Hh033) or (FisN_18Lh001 and FisN_18Hh001) or (FisN_25Lh184 and FisN_25Hh184) or (FisN_1Lh020 and FisN_1Hh020) or (FisN_12Hh035 and FisN_12Lh035) or (FisN_5Lh450 and FisN_5Hh450) or (FisN_3Lh582 and FisN_3Hh582) or (FisN_23Lh100 and FisN_23Hh100) or (FisN_21Hh247 and FisN_21Lh247) or (FisN_13Hh006 and FisN_13Lh006) or (FisN_14Hh119 and FisN_14Lh119) or (FisN_19Hh019 and FisN_19Lh019) or (FisN_1Lh637 and FisN_1Hh637) or (FisN_8Lh331 and FisN_8Hh331) or (FisN_5Hh165 and FisN_5Lh165) or (FisN_16Lh269 and FisN_21Hh269 and FisN_21Lh269 and FisN_16Hh269) or (FisN_18Hh211 and FisN_18Lh211) or (FisN_21Lh269 and FisN_21Hh269).

preQ0 biosynthesis
- GTP + H2O => H+ + 7,8-dihydroneopterin 3'-triphosphate + formate in the cytosol. GTP cyclohydrolase I, encoded by (FisN_25Hh164 and FisN_25Lh164) or (FisN_11Hh040 and FisN_11Lh040).

tetrahydromonapterin biosynthesis
- GTP + H2O => H+ + 7,8-dihydroneopterin 3'-triphosphate + formate in the cytosol. GTP cyclohydrolase I, encoded by (FisN_25Hh164 and FisN_25Lh164) or (FisN_11Hh040 and FisN_11Lh040).

creatine biosynthesis
- S-adenosyl-L-methionine + guanidinoacetate => creatine + H+ + S-adenosyl-L-homocysteine in the cytosol. S-Adenosyl-L-methionine:guanidinoacetate N-methyltransferase, encoded by FisN_14Lh166 and FisN_14Hh166.